A KEGG organism pathway
Organism: Polynucleobacter necessarius (Prokaryotes > Bacteria > Betaproteobacteria > Polynucleobacter)
Derived from the reference map by orthology, which does not show that the pathway is active here.
Only part of this genome's gene assignments is listed here.

## Reactions
Stearoyl-CoA => Oleoyl-CoA. Stearoyl-CoA + 2 Ferrocytochrome b5 + Oxygen + 2 H+ <=> Oleoyl-CoA + 2 Ferricytochrome b5 + 2 H2O (R02222, EC 1.14.19.1). Catalysed by stearoyl-CoA desaturase (Delta-9 desaturase): Pnec_1454.
Palmitoyl-CoA => Palmitoleoyl-CoA. Palmitoyl-CoA + 2 Ferrocytochrome b5 + Oxygen + 2 H+ <=> Palmitoleoyl-CoA + 2 Ferricytochrome b5 + 2 H2O (R12173, EC 1.14.19.1). Catalysed by stearoyl-CoA desaturase (Delta-9 desaturase): Pnec_1454.

Name of this pathway: Biosynthesis of unsaturated fatty acids - Polynucleobacter necessarius
KEGG pathway pne01040
Class: Metabolism > Lipid metabolism
